Gluconeogenesis in Phaetusa simplex

Class: Carbohydrate biosynthesis. Proteins placed by automatic annotation (unreviewed entries).

Member: phosphoenolpyruvate carboxykinase (GTP) (EC 4.1.1.32). Genes: Pck1 (PHASIM_R03430, A0A7L4B1J3)
  oxaloacetate + GTP = phosphoenolpyruvate + GDP + CO2 [RHEA:10388]
  L-seryl-[protein] + GTP = O-phospho-L-seryl-[protein] + GDP + H(+) [RHEA:64020]
Member: glucose-6-phosphatase (EC 3.1.3.9). Genes: G6pc2 (PHASIM_R00181, A0A7L4APJ7), G6pc (PHASIM_R10268, A0A7L4B9Q3)
  D-glucose 6-phosphate + H2O = D-glucose + phosphate [RHEA:16689]
Member: triose-phosphate isomerase (EC 5.3.1.1); methylglyoxal synthase (EC 4.2.3.3). Genes: Tpi1 (PHASIM_R00066, A0A7L4B4W9)
  D-glyceraldehyde 3-phosphate = dihydroxyacetone phosphate [RHEA:18585]
  dihydroxyacetone phosphate = methylglyoxal + phosphate [RHEA:17937]
